Organism: Lupinus albus
Source: MapMan bin assignment (PLAZA 5.0)

Genes assigned to this bin (2):
- Lalb_Chr09g0326971
- Lalb_Chr16g0383021

MapMan bin: Amino acid metabolism > degradation > branched-chain amino acid > valine > methylmalonate-semialdehyde dehydrogenase
Identifier: 4.2.7.6.2
Parent bin: Amino acid metabolism > degradation > branched-chain amino acid > valine
